# C5-Branched dibasic acid metabolism - Dyadobacter pollutisoli
KEGG pathway dpf00660
Organism: Dyadobacter pollutisoli (Prokaryotes > Bacteria > Bacteroidota > Dyadobacter)
The steps and any description are KEGG's general ones. This genome's genes are matched to them by orthology.
Class: Metabolism > Carbohydrate metabolism

[Isoleucine biosynthesis, pyruvate => 2-oxobutanoate (module M00535, complete in this genome)]
1) Pyruvate => (R)-2-Methylmalate. Acetyl-CoA + Pyruvate + H2O <=> (R)-2-Methylmalate + CoA (R07399, EC 2.3.3.21). Catalysed by (R)-citramalate synthase: ON006_24355.
2) (R)-2-Methylmalate <=> 2-Methylmaleate. (R)-2-Methylmalate <=> 2-Methylmaleate + H2O (R03896, EC 4.2.1.35). Catalysed by 3-isopropylmalate/(R)-2-methylmalate dehydratase large subunit: leuC (ON006_24370); 3-isopropylmalate/(R)-2-methylmalate dehydratase small subunit: leuD (ON006_24360).
3) 2-Methylmaleate <=> D-erythro-3-Methylmalate. 2-Methylmaleate + H2O <=> D-erythro-3-Methylmalate (R03898, EC 4.2.1.35). Catalysed by 3-isopropylmalate/(R)-2-methylmalate dehydratase large subunit: leuC; 3-isopropylmalate/(R)-2-methylmalate dehydratase small subunit: leuD.
4) D-erythro-3-Methylmalate <=> 2-Oxobutanoate. 2-Oxobutanoate + CO2 + NADH + H+ <=> D-erythro-3-Methylmalate + NAD+ (R00994, EC 1.1.1.85). Catalysed by 3-isopropylmalate dehydrogenase: leuB (ON006_24350).

[Further reactions]
* Pyruvate => (S)-2-Acetolactate. (S)-2-Acetolactate + CO2 <=> 2 Pyruvate (R00226, EC 2.2.1.6). Catalysed by acetolactate synthase I/II/III large subunit: ilvB (ON006_24420); acetolactate synthase I/III small subunit: ilvN (ON006_24415).
* (S)-2-Acetolactate => (R)-Acetoin. (S)-2-Acetolactate <=> (R)-Acetoin + CO2 (R02948, EC 4.1.1.5). Catalysed by acetolactate decarboxylase: budA (ON006_14000).
* Itaconate <=> Itaconyl-CoA. ATP + Itaconate + CoA <=> ADP + Orthophosphate + Itaconyl-CoA (R02404, EC 6.2.1.5). Catalysed by succinyl-CoA synthetase alpha subunit: sucD (ON006_30885); succinyl-CoA synthetase beta subunit: sucC (ON006_31865).

[Modules complete in this genome]
* Isoleucine biosynthesis, pyruvate => 2-oxobutanoate (M00535)
